Organism: Natronorubrum bangense JCM 10635, genome GCF_004799645.1 (Euryarchaeota); 8 of 12 orthologous groups of one pathway present.

- gch3, Archaeal GTP cyclohydrolase III (COG2429; EC 3.5.4.29): DV706_RS12915 (WP_006064525.1, 253 aa)
- ArfB, 2-amino-5-formylamino-6-ribosylaminopyrimidin-4-one 5'-monophosphate deformylase (COG1402; EC 3.5.1.102): DV706_RS03020 (WP_006066622.1, 274 aa), DV706_RS08365 (WP_006065076.1, 245 aa)
- RibD2, 5-amino-6-(5-phosphoribosylamino)uracil reductase (COG1985; EC 1.1.1.193): DV706_RS19395 (WP_006067359.1, 220 aa)
- RibB, 3,4-dihydroxy-2-butanone 4-phosphate synthase (COG0108; EC 4.1.99.12): DV706_RS10780 (WP_006064597.1, 234 aa)
- RibE, 6,7-dimethyl-8-ribityllumazine synthase (COG0054; EC 2.5.1.78): DV706_RS02375 (WP_006066750.1, 138 aa)
- RibC, Riboflavin synthase (COG0307; EC 2.5.1.9): DV706_RS04315 (WP_136350799.1, 201 aa)
- RifK, Archaeal riboflavin kinase (COG1339; EC 2.7.1.161): DV706_RS10775 (WP_006064598.1, 235 aa)
- RibL, FAD synthase (COG0615; EC 2.7.7.2): DV706_RS15300 (WP_006067667.1, 143 aa)
Not found in this genome: ribA (COG0807), RibD1 (COG0117), RibCA (COG1731), RibF1 (COG0196)

Pathway or system: Riboflavin/FAD biosynthesis.
